Organism: Arabidopsis thaliana
Source: MapMan bin assignment (MapMan store resource 532)

Nuclear receptor activities (19):
PSD AT2G46520 emb2734 HST AT3G08947 TRN1 XPO1B AT1G12930 AT2G16960 XPO1A AT1G26170 AT3G04490 AT4G27640 AT5G06120 AT3G17340 AT5G53480 AT3G08943 MOS14 AT3G08960

Cargo adaptor activities (10):
IMPA-6 IMPA-1 IMPA-8 IMPA-7 IMPA-4 AT5G49305 IMPA-9 IMPA-5 MOS6 IMPA-2

RAN GTPase cycle (12):
RANGAP2, NTL, RAN3, AT2G30060, NTF2A, RAN-1, RAN4, NTF2B, RANGAP1, RANBP1, RAN2, SIRANBP

MapMan bin: Protein translocation > nucleus > nucleocytoplasmic transport
Identifier: 23.5.2
Parent bin: Protein translocation > nucleus
Child terms with annotated genes: Protein translocation > nucleus > nucleocytoplasmic transport > nuclear transport receptor activities (19); Protein translocation > nucleus > nucleocytoplasmic transport > cargo adaptor activities (10); Protein translocation > nucleus > nucleocytoplasmic transport > RAN GTPase cycle (12)
